Organism: Micromonospora rosaria. Proteins placed by automatic annotation (unreviewed entries).

Sub-pathway: 4-amino-2-methyl-5-diphosphomethylpyrimidine from 5-amino-1-(5-phospho-D-ribosyl)imidazole
Step 2 of 3: hydroxymethylpyrimidine kinase (EC 2.7.1.49); phosphooxymethylpyrimidine kinase (EC 2.7.4.7). Genes: AWW66_02450 (A0A136PZ51)
  4-amino-5-hydroxymethyl-2-methylpyrimidine + ATP = 4-amino-2-methyl-5-(phosphooxymethyl)pyrimidine + ADP + H(+) [RHEA:23096]
  4-amino-2-methyl-5-(phosphooxymethyl)pyrimidine + ATP = 4-amino-2-methyl-5-(diphosphooxymethyl)pyrimidine + ADP [RHEA:19893]

Sub-pathway: thiamine phosphate from 4-amino-2-methyl-5-diphosphomethylpyrimidine and 4-methyl-5-(2-phosphoethyl)-thiazole
Step 1 of 1: thiamine phosphate synthase (EC 2.5.1.3). Genes: thiE (AWW66_02425, A0A136PZA0)
  2-[(2R,5Z)-2-carboxy-4-methylthiazol-5(2H)-ylidene]ethyl phosphate + 4-amino-2-methyl-5-(diphosphooxymethyl)pyrimidine + 2 H(+) = thiamine phosphate + CO2 + diphosphate [RHEA:47844]
  4-methyl-5-(2-phosphooxyethyl)-thiazole + 4-amino-2-methyl-5-(diphosphooxymethyl)pyrimidine + H(+) = thiamine phosphate + diphosphate [RHEA:22328]
  2-(2-carboxy-4-methylthiazol-5-yl)ethyl phosphate + 4-amino-2-methyl-5-(diphosphooxymethyl)pyrimidine + 2 H(+) = thiamine phosphate + CO2 + diphosphate [RHEA:47848]

Sub-pathway: thiamine diphosphate from thiamine phosphate
Step 1 of 1: thiamine-phosphate kinase (EC 2.7.4.16). Genes: thiL (AWW66_04265, A0A136PXF9)
  thiamine phosphate + ATP = thiamine diphosphate + ADP [RHEA:15913]

Not placed at a step:
Member: glycine oxidase (EC 1.4.3.19). Genes: AWW66_02430 (A0A136PYV6)
  glycine + O2 + H2O = glyoxylate + H2O2 + NH4(+) [RHEA:11532]
Member: phosphomethylpyrimidine synthase (EC 4.1.99.17). Genes: thiC (AWW66_02455, A0A136PYS9)
  5-amino-1-(5-phospho-beta-D-ribosyl)imidazole + S-adenosyl-L-methionine = 4-amino-2-methyl-5-(phosphooxymethyl)pyrimidine + CO + 5'-deoxyadenosine + formate + L-methionine + 3 H(+) [RHEA:24840]
Member: thiazole synthase (EC 2.8.1.10). Genes: thiG (AWW66_02440, A0A136PYV1)
  [ThiS sulfur-carrier protein]-C-terminal-Gly-aminoethanethioate + 2-iminoacetate + 1-deoxy-D-xylulose 5-phosphate = [ThiS sulfur-carrier protein]-C-terminal Gly-Gly + 2-[(2R,5Z)-2-carboxy-4-methylthiazol-5(2H)-ylidene]ethyl phosphate + 2 H2O + H(+) [RHEA:26297]

Pathway: thiamine diphosphate biosynthesis (cofactor biosynthesis) in Micromonospora rosaria.
